Organism: Desulfoscipio gibsoniae DSM 7213. Proteins placed by automatic annotation (unreviewed entries).

Sub-pathway: (R)-pantoate from 3-methyl-2-oxobutanoate
Step 1 of 2: 3-methyl-2-oxobutanoate hydroxymethyltransferase (EC 2.1.2.11). Genes: panB (Desgi_1999, R4KP81)
  (6R)-5,10-methylene-5,6,7,8-tetrahydrofolate + 3-methyl-2-oxobutanoate + H2O = 2-dehydropantoate + (6S)-5,6,7,8-tetrahydrofolate [RHEA:11824]

Sub-pathway: beta-alanine from L-aspartate
Step 1 of 1: aspartate 1-decarboxylase (EC 4.1.1.11). Genes: panD (Desgi_0288, R4KBC2)
  L-aspartate + H(+) = beta-alanine + CO2 [RHEA:19497]

Sub-pathway: (R)-pantothenate from (R)-pantoate and beta-alanine
Step 1 of 1: pantoate--beta-alanine ligase (AMP-forming) (EC 6.3.2.1). Genes: panC (Desgi_0287, R4K9N0)
  (R)-pantoate + beta-alanine + ATP = (R)-pantothenate + AMP + diphosphate + H(+) [RHEA:10912]

Pathway: (R)-pantothenate biosynthesis (cofactor biosynthesis) in Desulfoscipio gibsoniae DSM 7213.
